MapMan bin: Protein biosynthesis > organelle translation machineries > translation elongation > EF-Ts elongation factor
Species: Ostreococcus lucimarinus
Database: MapMan bin assignment (Mercator4 X4, Ensembl Plants 39)
Identifier: 17.6.4.2
Parent bin: Protein biosynthesis > organelle translation machineries > translation elongation

Genes assigned to this bin (2):
- OSTLU_49408 (hypothetical protein)
- OSTLU_7588 (predicted protein)
